# Teichoic acid biosynthesis - Streptomyces nojiriensis
KEGG pathway snf00552
Organism: Streptomyces nojiriensis (Prokaryotes > Bacteria > Actinomycetota > Streptomyces)
Projected from a reference pathway through KEGG orthologs, so not all of it need apply to this organism.
Only part of this genome's gene assignments is listed here.
Class: Metabolism > Glycan biosynthesis and metabolism

Teichoic acids (TAs) are a class of cell surface glycopolymers found in the cell wall of Gram-positive bacteria. They are anionic polymers consisting of glycerol phosphate (GroP) or ribitol phosphate (RboP) repeat units linked by phosphodiester bonds. There are two types of teichoic acids: wall teichoic acid (WTA), which is attached to peptidoglycan by a disaccharide linkage unit, and lipoteichoic acid (LTA), which is attached to the plasma membrane by the Glc-DAG anchor. The repat units of both WTA and LTA may further be modified by glycosyl residues and/or D-alanine esters, generating structural variations.

Reactions:
* di-trans,poly-cis-Undecaprenyl diphosphate => di-trans,poly-cis-Undecaprenyl phosphate. di-trans,poly-cis-Undecaprenyl diphosphate + H2O <=> di-trans,poly-cis-Undecaprenyl phosphate + Orthophosphate (R05627, EC 3.6.1.27). Catalysed by undecaprenyl-diphosphatase: uppP_1 (JYK04_01960), uppP_2 (JYK04_06490); undecaprenyl-diphosphatase: bcrC_2 (JYK04_04141).
* UDP-N-acetyl-D-glucosamine + di-trans,poly-cis-Undecaprenyl phosphate => N-Acetyl-alpha-D-glucosaminyl-diphospho-ditrans,octacis-undecaprenol. UDP-N-acetyl-D-glucosamine + di-trans,poly-cis-Undecaprenyl phosphate <=> N-Acetyl-alpha-D-glucosaminyl-diphospho-ditrans,octacis-undecaprenol + UMP (R12859, EC 2.7.8.33). Catalysed by UDP-GlcNAc:undecaprenyl-phosphate/decaprenyl-phosphate GlcNAc-1-phosphate transferase: wecA (JYK04_05746).
* N-Acetyl-alpha-D-glucosaminyl-diphospho-ditrans,octacis-undecaprenol + UDP-N-acetyl-D-mannosamine => N-Acetyl-beta-D-mannosaminyl-(1->4)-N-acetyl-alpha-D-glucosaminyl-diphospho-ditrans,octacis-undecaprenol. UDP-N-acetyl-D-mannosamine + N-Acetyl-alpha-D-glucosaminyl-diphospho-ditrans,octacis-undecaprenol <=> N-Acetyl-beta-D-mannosaminyl-(1->4)-N-acetyl-alpha-D-glucosaminyl-diphospho-ditrans,octacis-undecaprenol + UDP (R06129, EC 2.4.1.187). Catalysed by N-acetylglucosaminyldiphosphoundecaprenol N-acetyl-beta-D-mannosaminyltransferase: tagA (JYK04_06567).
* CDP-glycerol + 4-O-[(2R)-1-Glycerophospho]-N-acetyl-beta-D-mannosaminyl-(1->4)-N-acetyl-alpha-D-glucosaminyl-diphospho-ditrans,octacis-undecaprenol => PolyGroP-WTA. n CDP-glycerol + 4-O-[(2R)-1-Glycerophospho]-N-acetyl-beta-D-mannosaminyl-(1->4)-N-acetyl-alpha-D-glucosaminyl-diphospho-ditrans,octacis-undecaprenol <=> n CMP + PolyGroP-WTA (R12861, EC 2.7.8.12). Catalysed by CDP-glycerol glycerophosphotransferase: tagF (JYK04_01066), tarF_1 (JYK04_01227), tarF_2 (JYK04_03224).
